EMBL GEMs Corynebacterium maris DSM 45190: Murein Biosynthesis
Organism: Corynebacterium maris DSM 45190
3 reactions and 6 genes.
The model file names no subsystems; reactions are grouped by the subsystem or pathway that their identifiers have in BiGG, VMH, KEGG or MetaCyc, so a group may be only a fragment of its pathway.

1. Murein polymerizing transglycosylase (MPTG)
   2 Undecaprenyl-diphospho-N-acetylmuramoyl-(N-acetylglucosamine)-L-ala-D-glu-meso-2,6-diaminopimeloyl-D-ala-D-ala [cytosol] -> 2 H+ [cytosol] + 2 Undecaprenyl diphosphate [cytosol] + Two linked disacharide pentapeptide murein units (uncrosslinked, middle of chain) [periplasm]
   Genes: WP_020936525.1 or WP_084482061.1 or (WP_020936525.1 and WP_084482117.1) or (WP_084482061.1 and WP_084482117.1)

2. Murein crosslinking transpeptidase 1A:(A2pm->D-ala) (periplasm) (MCTP1App)
   Two linked disacharide pentapeptide murein units (uncrosslinked, middle of chain) -> D-Alanine + Two disacharide linked murein units, pentapeptide crosslinked tetrapeptide (A2pm->D-ala) (middle of chain)  (periplasm)
   Genes: WP_020933444.1 or WP_020936525.1 or WP_041632218.1 or WP_084482061.1

3. Murein D,D-carboxypeptidase (murein5px4p) (periplasm) (MDDCP1pp), EC 3.4.16.4
   H2O + Two disacharide linked murein units, pentapeptide crosslinked tetrapeptide (A2pm->D-ala) (middle of chain) -> D-Alanine + Two disacharide linked murein units, tetrapeptide corsslinked tetrapeptide (A2pm->D-ala) (middle of chain)  (periplasm)
   Genes: WP_041631889.1

Genes: WP_020933444.1, WP_020936525.1, WP_041632218.1, WP_084482061.1, WP_041631889.1, WP_084482117.1